L-histidine degradation into L-glutamate in Nocardia farcinica IFM 10152

Class: Amino-acid degradation. Proteins placed by automatic annotation (unreviewed entries).

Sub-pathway: N-formimidoyl-L-glutamate from L-histidine
Step 1 of 3: histidine ammonia-lyase (EC 4.3.1.3). Genes: hutH (NFA_12280, Q5Z0G8)
  L-histidine = trans-urocanate + NH4(+) [RHEA:21232]
Step 2 of 3: urocanate hydratase (EC 4.2.1.49). Genes: hutU (NFA_12270, Q5Z0G9)
  4-imidazolone-5-propanoate = trans-urocanate + H2O [RHEA:13101]
